Redox homeostasis > thiol-based redox regulation > peroxiredoxin activities > type-2 peroxiredoxin (PrxII)
Oropetium thomaeum, MapMan bin assignment (PLAZA 5.0)

Identifier: 10.4.2.4
Parent bin: Redox homeostasis > thiol-based redox regulation > peroxiredoxin activities

Genes assigned to this bin (4):
Ot_Chr1_g18463, Ot_Chr2_g15851, Ot_Chr3_g09670, Ot_Chr3_g11623
